# Protein modification > lipidation > Cys-linked prenylation > type-I protein prenyltransferase heterodimer > subunit beta

Organism: Spirodela polyrhiza
Source: MapMan bin assignment (PLAZA 5.0)

Genes assigned to this bin (1):
- Spipo22G0037000

Identifier: 18.3.2.1.2
Parent bin: Protein modification > lipidation > Cys-linked prenylation > type-I protein prenyltransferase heterodimer
